Protein sumoylation in Promerops cafer

Class: Protein modification. Proteins placed by automatic annotation (unreviewed entries).

Other members. Genes: Pias2 (PROCAF_R01378, A0A7K6XDH8), Uba2_0 (PROCAF_R00802, A0A7K6XP77), Pias4 (PROCAF_R14703, A0A7K6XPR7), Nsmce2 (PROCAF_R07775, A0A7K6Y4T7)
